# Phenylalanine metabolism - Cellulomonas gilvus
KEGG pathway cga00360
Organism: Cellulomonas gilvus (Prokaryotes > Bacteria > Actinomycetota > Cellulomonas)
Genes are placed on KEGG's reference pathway by orthology. The organism may not use every step.
Only part of this genome's gene assignments is listed here.
Class: Metabolism > Amino acid metabolism

Reactions:
trans-Cinnamate => cis-3-(3-Carboxyethenyl)-3,5-cyclohexadiene-1,2-diol. trans-Cinnamate + Oxygen + NADH + H+ <=> cis-3-(3-Carboxyethenyl)-3,5-cyclohexadiene-1,2-diol + NAD+ (R06783, EC 1.14.12.19). Catalysed by 3-phenylpropionate/trans-cinnamate dioxygenase ferredoxin reductase component: Celgi_0929.
trans-Cinnamate => Phenylpropanoate. Phenylpropanoate + NAD+ <=> trans-Cinnamate + NADH + H+ (R02252, EC 1.3.1.31). Catalysed by 2-enoate reductase: Celgi_2720.
Phenylpropanoate => cis-3-(Carboxy-ethyl)-3,5-cyclo-hexadiene-1,2-diol. Phenylpropanoate + Oxygen + NADH + H+ <=> cis-3-(Carboxy-ethyl)-3,5-cyclo-hexadiene-1,2-diol + NAD+ (R06782, EC 1.14.12.19). Catalysed by 3-phenylpropionate/trans-cinnamate dioxygenase ferredoxin reductase component: Celgi_0929.
Phenylpyruvate <=> L-Phenylalanine. L-Phenylalanine + 2-Oxoglutarate <=> Phenylpyruvate + L-Glutamate (R00694, EC 2.6.1.1, 2.6.1.9). Catalysed by aspartate aminotransferase: Celgi_0786; histidinol-phosphate aminotransferase: Celgi_1981, Celgi_3092.
